One subsystem of 16bestgem Saccharina japonica, a genome-scale metabolic model of Saccharina japonica: 4 reactions and 4 genes.

1. RXN-17523
   protoheme + 3 dioxygen + 6 a reduced ferredoxin [iron-sulfur] cluster + 8 H+ => (Z,Z)-biliverdin-IX α + Fe2+ + carbon monoxide + 6 an oxidized ferredoxin [iron-sulfur] cluster + 3 H2O  (cytosol)
   Genes: SJ20370

2. 15,16-dihydrobiliverdin:ferredoxin oxidoreductase
   (Z,Z)-biliverdin-IX α + 2 a reduced ferredoxin [iron-sulfur] cluster + 2 H+ => 15,16-dihydrobiliverdin + 2 an oxidized ferredoxin [iron-sulfur] cluster  (cytosol)
   Genes: (SJ04340) or (SJ03344)

3. (3Z)-phycoerythrobilin:ferredoxin oxidoreductase
   15,16-dihydrobiliverdin + 2 a reduced ferredoxin [iron-sulfur] cluster + 2 H+ => (3Z)-phycoerythrobilin + 2 an oxidized ferredoxin [iron-sulfur] cluster  (cytosol)
   Genes: SJ04581

4. RXN-15985
   (3Z)-phycoerythrobilin => (3E)-phycoerythrobilin  (cytosol)

Subsystem: phycoerythrobilin biosynthesis I